MapMan bin: Vesicle trafficking > endocytic trafficking > ESCRT-mediated sorting > ESCRT-I complex > auxiliary VPS23-interacting component SH3P2
Species: Brassica rapa
Database: MapMan bin assignment (PLAZA 5.0)
Identifier: 22.4.1.1.4
Parent bin: Vesicle trafficking > endocytic trafficking > ESCRT-mediated sorting > ESCRT-I complex

Genes assigned to this bin (3):
- BraA01t00370Z
- BraA08t34341Z
- BraA08t33634Z
